# Lipid metabolism > galactolipid and sulfolipid biosynthesis > digalactosyldiacylglycerol synthase (DGD)

Organism: Setaria viridis
Source: MapMan bin assignment (PLAZA 5.0)

Genes assigned to this bin (5):
- LOC117833394 (digalactosyldiacylglycerol synthase 1, chloroplastic)
- LOC117837228 (digalactosyldiacylglycerol synthase 2, chloroplastic)
- LOC117838290 (digalactosyldiacylglycerol synthase 2, chloroplastic)
- LOC117857095 (digalactosyldiacylglycerol synthase 1, chloroplastic)
- LOC117865002 (digalactosyldiacylglycerol synthase 1, chloroplastic)

Identifier: 5.3.3
Parent bin: Lipid metabolism > galactolipid and sulfolipid biosynthesis
